Organism: Flavobacterium hydrophilum. Proteins placed by automatic annotation (unreviewed entries).

Member: aldose 1-epimerase (EC 5.1.3.3). Genes: DMB68_09940 (A0A2V4C137), DMB68_10025 (A0A2V4C552), DMB68_07165 (A0A2V4C6F2), DMB68_08760 (A0A2V4C774), DMB68_06500 (A0A2V4C827)
  alpha-D-glucose = beta-D-glucose [RHEA:10264]

Pathway: hexose metabolism (carbohydrate metabolism) in Flavobacterium hydrophilum.
